# Vesicle trafficking > post-Golgi trafficking > vesicle tethering > RAB-GTPase guanyl-nucleotide exchange

Organism: Brachypodium distachyon
Source: MapMan bin assignment (PLAZA 5.0)

Vesicle trafficking > post-Golgi trafficking > vesicle tethering > RAB-GTPase guanyl-nucleotide exchange > RAB-H1 GTPase nucleotide exchange factor (LOT) (2):
LOC100825290, LOC100826423

Identifier: 22.3.4.3
Parent bin: Vesicle trafficking > post-Golgi trafficking > vesicle tethering
Child terms with annotated genes: Vesicle trafficking > post-Golgi trafficking > vesicle tethering > RAB-GTPase guanyl-nucleotide exchange > RAB-H1 GTPase nucleotide exchange factor (LOT) (2)
